# Purine metabolism - Trichosurus vulpecula (common brushtail)
KEGG pathway tvp00230
Organism: Trichosurus vulpecula (common brushtail) (Eukaryotes > Animals > Mammals > other Metatheria)
Genes are placed on KEGG's reference pathway by orthology. The organism may not use every step.
Class: Metabolism > Nucleotide metabolism

[De novo purine biosynthesis, PRPP + glutamine => IMP (module M00048, complete in this genome)]
Step 1: 5-Phospho-alpha-D-ribose 1-diphosphate + L-Glutamine => 5-Phosphoribosylamine. 5-Phosphoribosylamine + Diphosphate + L-Glutamate <=> L-Glutamine + 5-Phospho-alpha-D-ribose 1-diphosphate + H2O (R01072, EC 2.4.2.14). Catalysed by amidophosphoribosyltransferase: PPAT (118853099).
Step 2: 5-Phosphoribosylamine => 5'-Phosphoribosylglycinamide. ATP + 5-Phosphoribosylamine + Glycine <=> ADP + Orthophosphate + 5'-Phosphoribosylglycinamide (R04144, EC 6.3.4.13). Catalysed by phosphoribosylamine--glycine ligase / phosphoribosylglycinamide formyltransferase / phosphoribosylformylglycinamidine cyclo-ligase: GART (118837733).
Step 3: 5'-Phosphoribosylglycinamide => 5'-Phosphoribosyl-N-formylglycinamide. 10-Formyltetrahydrofolate + 5'-Phosphoribosylglycinamide <=> Tetrahydrofolate + 5'-Phosphoribosyl-N-formylglycinamide (R04325, EC 2.1.2.2). Catalysed by phosphoribosylamine--glycine ligase / phosphoribosylglycinamide formyltransferase / phosphoribosylformylglycinamidine cyclo-ligase: GART.
Step 4: 5'-Phosphoribosyl-N-formylglycinamide => 2-(Formamido)-N1-(5'-phosphoribosyl)acetamidine. ATP + 5'-Phosphoribosyl-N-formylglycinamide + L-Glutamine + H2O <=> ADP + Orthophosphate + 2-(Formamido)-N1-(5'-phosphoribosyl)acetamidine + L-Glutamate (R04463, EC 6.3.5.3). Catalysed by phosphoribosylformylglycinamidine synthase: PFAS (118858319).
Step 5: 2-(Formamido)-N1-(5'-phosphoribosyl)acetamidine => Aminoimidazole ribotide. ATP + 2-(Formamido)-N1-(5'-phosphoribosyl)acetamidine <=> ADP + Orthophosphate + Aminoimidazole ribotide (R04208, EC 6.3.3.1). Catalysed by phosphoribosylamine--glycine ligase / phosphoribosylglycinamide formyltransferase / phosphoribosylformylglycinamidine cyclo-ligase: GART.
Step 6: Aminoimidazole ribotide => 5-Carboxyamino-1-(5-phospho-D-ribosyl)imidazole. Reaction R07404. No gene is listed for this step.
Step 7: 5-Carboxyamino-1-(5-phospho-D-ribosyl)imidazole <=> 1-(5-Phospho-D-ribosyl)-5-amino-4-imidazolecarboxylate. Reaction R07405. No gene is listed for this step.
Alternative to steps 6-7: Aminoimidazole ribotide <=> 1-(5-Phospho-D-ribosyl)-5-amino-4-imidazolecarboxylate. 1-(5-Phospho-D-ribosyl)-5-amino-4-imidazolecarboxylate <=> Aminoimidazole ribotide + CO2 (R04209, EC 4.1.1.21). Catalysed by phosphoribosylaminoimidazole carboxylase / phosphoribosylaminoimidazole-succinocarboxamide synthase: 118848492, 118852716, PAICS (118853100).
Step 8: 1-(5-Phospho-D-ribosyl)-5-amino-4-imidazolecarboxylate <=> 1-(5'-Phosphoribosyl)-5-amino-4-(N-succinocarboxamide)-imidazole. ATP + 1-(5-Phospho-D-ribosyl)-5-amino-4-imidazolecarboxylate + L-Aspartate <=> ADP + Orthophosphate + 1-(5'-Phosphoribosyl)-5-amino-4-(N-succinocarboxamide)-imidazole (R04591, EC 6.3.2.6). Catalysed by phosphoribosylaminoimidazole carboxylase / phosphoribosylaminoimidazole-succinocarboxamide synthase: 118848492, 118852716, PAICS.
Step 9: 1-(5'-Phosphoribosyl)-5-amino-4-(N-succinocarboxamide)-imidazole <=> 1-(5'-Phosphoribosyl)-5-amino-4-imidazolecarboxamide. 1-(5'-Phosphoribosyl)-5-amino-4-(N-succinocarboxamide)-imidazole <=> Fumarate + 1-(5'-Phosphoribosyl)-5-amino-4-imidazolecarboxamide (R04559, EC 4.3.2.2). Catalysed by adenylosuccinate lyase: ADSL (118852106).
Step 10: 1-(5'-Phosphoribosyl)-5-amino-4-imidazolecarboxamide => 1-(5'-Phosphoribosyl)-5-formamido-4-imidazolecarboxamide. 10-Formyltetrahydrofolate + 1-(5'-Phosphoribosyl)-5-amino-4-imidazolecarboxamide <=> Tetrahydrofolate + 1-(5'-Phosphoribosyl)-5-formamido-4-imidazolecarboxamide (R04560, EC 2.1.2.3). Catalysed by phosphoribosylaminoimidazolecarboxamide formyltransferase / IMP cyclohydrolase: ATIC (118846502).
Step 11: 1-(5'-Phosphoribosyl)-5-formamido-4-imidazolecarboxamide <=> IMP. IMP + H2O <=> 1-(5'-Phosphoribosyl)-5-formamido-4-imidazolecarboxamide (R01127, EC 3.5.4.10). Catalysed by phosphoribosylaminoimidazolecarboxamide formyltransferase / IMP cyclohydrolase: ATIC.

[Adenine ribonucleotide degradation, AMP => Urate (module M00958, complete in this genome)]
Step 1: AMP => IMP. AMP + H2O <=> IMP + Ammonia (R00181, EC 3.5.4.6). Catalysed by AMP deaminase: AMPD3 (118854000), AMPD2 (118856570), AMPD1 (118856972).
Step 2: IMP => Inosine. IMP + H2O <=> Inosine + Orthophosphate (R01126, EC 3.1.3.5). Catalysed by 5'-nucleotidase: NT5C2 (118828861), NT5M (118833880), NT5C1A (118839360), NT5DC4 (118842697), NT5C1B (118842788), 118843321, NT5C (118848154); 5'-nucleotidase: NT5E (118855786).
Step 3: From the substrate of step 1: AMP => Adenosine. AMP + H2O <=> Adenosine + Orthophosphate (R00183, EC 3.1.3.5). Catalysed by 5'-nucleotidase: NT5C2, NT5M, NT5C1A, NT5DC4, NT5C1B, 118843321, NT5C; 5'-nucleotidase: NT5E.
Step 4: Adenosine => Inosine. Adenosine + H2O <=> Inosine + Ammonia (R01560, EC 3.5.4.4). Catalysed by adenosine deaminase: ADA (118843304); purine-nucleoside/S-methyl-5'-thioadenosine phosphorylase / adenosine deaminase: LACC1 (118846169); adenosine deaminase CECR1: ADA2 (118849684).
Step 5: Inosine <=> Hypoxanthine. Inosine + Orthophosphate <=> Hypoxanthine + alpha-D-Ribose 1-phosphate (R01863, EC 2.4.2.1). Catalysed by purine-nucleoside phosphorylase: PNP (118828566), 118828654; purine-nucleoside/S-methyl-5'-thioadenosine phosphorylase / adenosine deaminase: LACC1.
Step 6: Hypoxanthine => Xanthine. Hypoxanthine + NAD+ + H2O <=> Xanthine + NADH + H+ (R01768, EC 1.17.1.4). Catalysed by xanthine dehydrogenase/oxidase: XDH (118840753). Alternatively: Hypoxanthine + Oxygen + H2O <=> Xanthine + Hydrogen peroxide (R01769, EC 1.17.3.2). Catalysed by xanthine dehydrogenase/oxidase: XDH.
Step 7: Xanthine => Urate. Xanthine + NAD+ + H2O <=> Urate + NADH + H+ (R02103, EC 1.17.1.4). Catalysed by xanthine dehydrogenase/oxidase: XDH. Alternatively: Xanthine + H2O + Oxygen <=> Urate + Hydrogen peroxide (R02107, EC 1.17.3.2). Catalysed by xanthine dehydrogenase/oxidase: XDH.

[Purine degradation, xanthine => urea (module M00546, complete in this genome)]
Step 1: Xanthine => Urate. Reaction R02103 (XDH), as in step 7 of module M00958. Alternatively: Reaction R02107 (XDH), as in step 7 of module M00958.
Step 2: Urate => 5-Hydroxyisourate. Urate + Oxygen + H2O <=> 5-Hydroxyisourate + Hydrogen peroxide (R02106, EC 1.7.3.3). Catalysed by urate oxidase: 118846458.
Step 3: 5-Hydroxyisourate => 5-Hydroxy-2-oxo-4-ureido-2,5-dihydro-1H-imidazole-5-carboxylate. 5-Hydroxyisourate + H2O <=> 5-Hydroxy-2-oxo-4-ureido-2,5-dihydro-1H-imidazole-5-carboxylate (R06601, EC 3.5.2.17). Catalysed by 5-hydroxyisourate hydrolase: 118841815.
Step 4: 5-Hydroxy-2-oxo-4-ureido-2,5-dihydro-1H-imidazole-5-carboxylate => (S)-Allantoin. 5-Hydroxy-2-oxo-4-ureido-2,5-dihydro-1H-imidazole-5-carboxylate <=> (S)-Allantoin + CO2 (R06604, EC 4.1.1.97). Catalysed by 2-oxo-4-hydroxy-4-carboxy-5-ureidoimidazoline decarboxylase: URAD (118837671).
Step 5: (S)-Allantoin <=> Allantoate. (S)-Allantoin + H2O <=> Allantoate (R02425, EC 3.5.2.5). Catalysed by allantoinase: 118846301.
Step 6: Allantoate <=> Urea. Allantoate + H2O <=> (S)-Ureidoglycolate + Urea (R02422, EC 3.5.3.4). Catalysed by allantoicase: ALLC (118841594).

[Adenine ribonucleotide biosynthesis, IMP => ADP,ATP (module M00049, complete in this genome)]
Step 1: IMP => N6-(1,2-Dicarboxyethyl)-AMP. GTP + IMP + L-Aspartate <=> GDP + Orthophosphate + N6-(1,2-Dicarboxyethyl)-AMP (R01135, EC 6.3.4.4). Catalysed by adenylosuccinate synthase: ADSS1 (118843317), ADSS2 (118846544).
Step 2: N6-(1,2-Dicarboxyethyl)-AMP => AMP. N6-(1,2-Dicarboxyethyl)-AMP <=> Fumarate + AMP (R01083, EC 4.3.2.2). Catalysed by adenylosuccinate lyase: ADSL.
Step 3: AMP <=> ADP. ATP + AMP <=> 2 ADP (R00127, EC 2.7.4.3). Catalysed by adenylate kinase: 118832584, AK2 (118835313), AK7 (118841431), AK1 (118843374), AK8 (118844193), AK5 (118846290), AK4 (118847640); adenylate kinase: 118830071, 118831235, 118832810, 118842256, 118854150; adenylate/nucleoside-diphosphate kinase: AK9 (118858684). Alternatively: Nucleoside triphosphate + AMP <=> NDP + ADP (R00333, EC 2.7.4.10). Catalysed by nucleoside-triphosphate--adenylate kinase: AK3 (118830974).
Step 4: ADP <=> ATP. ATP + NDP <=> ADP + Nucleoside triphosphate (R00331, EC 2.7.4.6). Catalysed by nucleoside-diphosphate kinase: NME3 (118831236), NME4 (118831436), 118832839, 118838578, 118838946, NME7 (118845556), 118846419, NME1 (118846420), NME6 (118850008); adenylate/nucleoside-diphosphate kinase: AK9.

[Guanine ribonucleotide biosynthesis, IMP => GDP,GTP (module M00050, complete in this genome)]
Step 1: IMP => Xanthosine 5'-phosphate. IMP + NAD+ + H2O <=> Xanthosine 5'-phosphate + NADH + H+ (R01130, EC 1.1.1.205). Catalysed by IMP dehydrogenase: IMPDH2 (118831721), IMPDH1 (118851951).
Step 2: Xanthosine 5'-phosphate => GMP. ATP + Xanthosine 5'-phosphate + Ammonia <=> AMP + Diphosphate + GMP (R01230, EC 6.3.5.2). Catalysed by GMP synthase (glutamine-hydrolysing): GMPS (118845580). Alternatively: ATP + Xanthosine 5'-phosphate + L-Glutamine + H2O <=> AMP + Diphosphate + GMP + L-Glutamate (R01231, EC 6.3.5.2). Catalysed by GMP synthase (glutamine-hydrolysing): GMPS.
Step 3: GMP <=> GDP. ATP + GMP <=> ADP + GDP (R00332, EC 2.7.4.8). Catalysed by guanylate kinase: GUK1 (118830848).
Step 4: GDP <=> GTP. ATP + GDP <=> ADP + GTP (R00330, EC 2.7.4.6). Catalysed by nucleoside-diphosphate kinase: NME3, NME4, 118832839, 118838578, 118838946, NME7, 118846419, NME1, NME6; adenylate/nucleoside-diphosphate kinase: AK9.

[Guanine ribonucleotide degradation, GMP => Urate (module M00959, complete in this genome)]
Step 1: GMP => Guanosine. GMP + H2O <=> Guanosine + Orthophosphate (R01227, EC 3.1.3.5). Catalysed by 5'-nucleotidase: NT5C2, NT5M, NT5C1A, NT5DC4, NT5C1B, 118843321, NT5C; 5'-nucleotidase: NT5E.
Step 2: Guanosine <=> Guanine. Guanosine + Orthophosphate <=> Guanine + alpha-D-Ribose 1-phosphate (R02147, EC 2.4.2.1). Catalysed by purine-nucleoside phosphorylase: PNP, 118828654; purine-nucleoside/S-methyl-5'-thioadenosine phosphorylase / adenosine deaminase: LACC1.
Step 3: Guanine => Xanthine. Guanine + H2O <=> Xanthine + Ammonia (R01676, EC 3.5.4.3). Catalysed by guanine deaminase: GDA (118830833).
Step 4: Xanthine => Urate. Reaction R02103 (XDH), as in step 7 of module M00958. Alternatively: Reaction R02107 (XDH), as in step 7 of module M00958.

[Deoxyribonucleotide biosynthesis, ADP/GDP/CDP/UDP => dATP/dGTP/dCTP/dUTP (module M00053, complete in this genome)]
Step 1: ADP => dADP. dADP + Thioredoxin disulfide + H2O <=> Thioredoxin + ADP (R02017, EC 1.17.4.1). Catalysed by ribonucleoside-diphosphate reductase subunit M1: RRM1 (118838917); ribonucleoside-diphosphate reductase subunit M2: RRM2B (118833758), RRM2 (118843640).
Step 2: dADP <=> dATP. ATP + dADP <=> ADP + dATP (R01137, EC 2.7.4.6). Catalysed by nucleoside-diphosphate kinase: NME3, NME4, 118832839, 118838578, 118838946, NME7, 118846419, NME1, NME6; adenylate/nucleoside-diphosphate kinase: AK9.
Step 3: New starting compound: GDP => dGDP. dGDP + Thioredoxin disulfide + H2O <=> GDP + Thioredoxin (R02019, EC 1.17.4.1). Catalysed by ribonucleoside-diphosphate reductase subunit M1: RRM1; ribonucleoside-diphosphate reductase subunit M2: RRM2B, RRM2.
Step 4: dGDP <=> dGTP. ATP + dGDP <=> ADP + dGTP (R01857, EC 2.7.4.6). Catalysed by nucleoside-diphosphate kinase: NME3, NME4, 118832839, 118838578, 118838946, NME7, 118846419, NME1, NME6; adenylate/nucleoside-diphosphate kinase: AK9.
Step 5: New starting compound: CDP => dCDP. dCDP + Thioredoxin disulfide + H2O <=> Thioredoxin + CDP (R02024, EC 1.17.4.1). Catalysed by ribonucleoside-diphosphate reductase subunit M1: RRM1; ribonucleoside-diphosphate reductase subunit M2: RRM2B, RRM2.
Step 6: dCDP => dCTP. ATP + dCDP <=> ADP + dCTP (R02326, EC 2.7.4.6). Catalysed by nucleoside-diphosphate kinase: NME3, NME4, 118832839, 118838578, 118838946, NME7, 118846419, NME1, NME6; adenylate/nucleoside-diphosphate kinase: AK9.
Step 7: New starting compound: UDP => dUDP. dUDP + Thioredoxin disulfide + H2O <=> Thioredoxin + UDP (R02018, EC 1.17.4.1). Catalysed by ribonucleoside-diphosphate reductase subunit M1: RRM1; ribonucleoside-diphosphate reductase subunit M2: RRM2B, RRM2.
Step 8: dUDP => dUTP. ATP + dUDP <=> ADP + dUTP (R02331, EC 2.7.4.6). Catalysed by nucleoside-diphosphate kinase: NME3, NME4, 118832839, 118838578, 118838946, NME7, 118846419, NME1, NME6; adenylate/nucleoside-diphosphate kinase: AK9.

[Further reactions]
D-Ribose 5-phosphate => 5-Phospho-alpha-D-ribose 1-diphosphate. ATP + D-Ribose 5-phosphate <=> AMP + 5-Phospho-alpha-D-ribose 1-diphosphate (R01049, EC 2.7.6.1). Catalysed by ribose-phosphate pyrophosphokinase: PRPS1 (118833078), PRPS2 (118838137), 118850711.
1-(5'-Phosphoribosyl)-5-amino-4-imidazolecarboxamide <=> 5-Amino-4-imidazolecarboxyamide. 1-(5'-Phosphoribosyl)-5-amino-4-imidazolecarboxamide + Diphosphate <=> 5-Amino-4-imidazolecarboxyamide + 5-Phospho-alpha-D-ribose 1-diphosphate (R04378, EC 2.4.2.7). Catalysed by adenine phosphoribosyltransferase: APRT (118841724), 118841809.
Hypoxanthine => IMP. IMP + Diphosphate <=> Hypoxanthine + 5-Phospho-alpha-D-ribose 1-diphosphate (R01132, EC 2.4.2.8). Catalysed by hypoxanthine phosphoribosyltransferase: HPRT1 (118832827), 118838745, 118838831.
Adenine <=> Deoxyadenosine. Deoxyadenosine + Orthophosphate <=> Adenine + 2-Deoxy-D-ribose 1-phosphate (R02557, EC 2.4.2.1). Catalysed by purine-nucleoside phosphorylase: PNP, 118828654.
Deoxyadenosine => dAMP. ATP + Deoxyadenosine <=> ADP + dAMP (R02089, EC 2.7.1.76). Catalysed by deoxycitidine/deoxyadenosine/deoxyguanosine kinase: DCK (118853743).
dAMP <=> dADP. ATP + dAMP <=> ADP + dADP (R01547, EC 2.7.4.3). Catalysed by adenylate kinase: 118832584, AK2, AK7, AK1, AK8, AK5, AK4; adenylate kinase: 118830071, 118831235, 118832810, 118842256, 118854150; adenylate/nucleoside-diphosphate kinase: AK9.
dAMP <=> Deoxyadenosine. dAMP + H2O <=> Deoxyadenosine + Orthophosphate (R02088, EC 3.1.3.5, 3.1.3.89). Catalysed by 5'-nucleotidase: NT5C2, NT5M, NT5C1A, NT5DC4, NT5C1B, 118843321, NT5C; 5'-deoxynucleotidase: HDDC2 (118856659); 5'-nucleotidase: NT5E.
Deoxyadenosine => Deoxyinosine. Deoxyadenosine + H2O <=> Deoxyinosine + Ammonia (R02556, EC 3.5.4.4). Catalysed by adenosine deaminase: ADA; adenosine deaminase CECR1: ADA2.
Deoxyinosine <=> Hypoxanthine. Deoxyinosine + Orthophosphate <=> Hypoxanthine + 2-Deoxy-D-ribose 1-phosphate (R02748, EC 2.4.2.1). Catalysed by purine-nucleoside phosphorylase: PNP, 118828654.
Adenine => 8-Hydroxyadenine. Adenine + NAD+ + H2O <=> 8-Hydroxyadenine + NADH + H+ (R12987, EC 1.17.1.4). Catalysed by xanthine dehydrogenase/oxidase: XDH.
8-Hydroxyadenine => 2,8-Dihydroxyadenine. 8-Hydroxyadenine + NAD+ + H2O <=> 2,8-Dihydroxyadenine + NADH + H+ (R12988, EC 1.17.1.4). Catalysed by xanthine dehydrogenase/oxidase: XDH.
8-Hydroxyadenine => 2,8-Dihydroxyadenine. 8-Hydroxyadenine + H2O + Oxygen <=> 2,8-Dihydroxyadenine + Hydrogen peroxide (R12990, EC 1.17.3.2). Catalysed by xanthine dehydrogenase/oxidase: XDH.
Adenine => 8-Hydroxyadenine. Adenine + H2O + Oxygen <=> 8-Hydroxyadenine + Hydrogen peroxide (R12989, EC 1.17.3.2). Catalysed by xanthine dehydrogenase/oxidase: XDH.
AMP <=> Adenine. AMP + Diphosphate <=> Adenine + 5-Phospho-alpha-D-ribose 1-diphosphate (R00190, EC 2.4.2.7). Catalysed by adenine phosphoribosyltransferase: APRT, 118841809.
Adenosine <=> AMP. ATP + Adenosine <=> ADP + AMP (R00185, EC 2.7.1.20). Catalysed by adenosine kinase: ADK (118828519).
Adenosine <=> Adenine. Adenosine + Orthophosphate <=> Adenine + alpha-D-Ribose 1-phosphate (R01561, EC 2.4.2.1). Catalysed by purine-nucleoside phosphorylase: PNP, 118828654; purine-nucleoside/S-methyl-5'-thioadenosine phosphorylase / adenosine deaminase: LACC1.
Xanthine => Xanthosine 5'-phosphate. Xanthosine 5'-phosphate + Diphosphate <=> Xanthine + 5-Phospho-alpha-D-ribose 1-diphosphate (R02142, EC 2.4.2.8). Catalysed by hypoxanthine phosphoribosyltransferase: HPRT1, 118838745, 118838831.
Xanthosine 5'-phosphate => Xanthosine. Xanthosine 5'-phosphate + H2O <=> Xanthosine + Orthophosphate (R02719, EC 3.1.3.5). Catalysed by 5'-nucleotidase: NT5C2, NT5M, NT5C1A, NT5DC4, NT5C1B, 118843321, NT5C; 5'-nucleotidase: NT5E.
Xanthosine <=> Xanthine. Xanthosine + Orthophosphate <=> Xanthine + alpha-D-Ribose 1-phosphate (R02297, EC 2.4.2.1). Catalysed by purine-nucleoside phosphorylase: PNP, 118828654.
ADP => AMP. ADP + H2O <=> AMP + Orthophosphate (R00122, EC 3.6.1.5). Catalysed by apyrase: ENTPD1 (118830235), ENTPD8 (118841906), 118844848, ENTPD3 (118851486).
P1,P4-Bis(5'-adenosyl)tetraphosphate => ATP. P1,P4-Bis(5'-adenosyl)tetraphosphate + H2O <=> ATP + AMP (R00184, EC 3.6.1.17). Catalysed by bis(5'-nucleosidyl)-tetraphosphatase: NUDT2 (118830602).
ATP => ADP. ATP + H2O <=> ADP + Orthophosphate (R00086, EC 3.6.1.15, 3.6.1.5, 3.6.1.-). Catalysed by adenosinetriphosphatase: ENTPD2 (118843479); apyrase: ENTPD1, ENTPD8, 118844848, ENTPD3; nucleoside-triphosphatase: NTPCR (118847529).
ATP => AMP. ATP + H2O <=> AMP + Diphosphate (R00087, EC 3.6.1.9). Catalysed by ectonucleotide pyrophosphatase/phosphodiesterase family member 1/3: ENPP1 (118856588), ENPP3 (118857337).
ATP => 3',5'-Cyclic AMP. ATP <=> 3',5'-Cyclic AMP + Diphosphate (R00089, EC 4.6.1.1). Catalysed by adenylate cyclase 1: ADCY1 (118831094); adenylate cyclase 2: 118838251; adenylate cyclase 3: ADCY3 (118841840); adenylate cyclase 4: ADCY4 (118830153); adenylate cyclase 5: ADCY5 (118837516); adenylate cyclase 6: ADCY6 (118850104); adenylate cyclase 7: ADCY7 (118844654); adenylate cyclase 8: ADCY8 (118854947); adenylate cyclase 9: ADCY9 (118830945); adenylate cyclase 10: ADCY10 (118846740), 118856088.
3',5'-Cyclic AMP => AMP. 3',5'-Cyclic AMP + H2O <=> AMP (R00191, EC 3.1.4.17, 3.1.4.53). Catalysed by cAMP-specific phosphodiesterase 4: PDE4B (118846635), PDE4C (118847502), PDE4D (118851822), PDE4A (118853773); cGMP-inhibited 3',5'-cyclic phosphodiesterase B: PDE3B (118852778); dual 3',5'-cyclic-AMP and -GMP phosphodiesterase 11: PDE11A (118838108); calcium/calmodulin-dependent 3',5'-cyclic nucleotide phosphodiesterase: PDE1C (118831205), PDE1A (118838926), PDE1B (118850509); cGMP-dependent 3',5'-cyclic phosphodiesterase: PDE2A (118837732); high affinity cAMP-specific 3',5'-cyclic phosphodiesterase 7: PDE7A (118834863), PDE7B (118858111); high affinity cAMP-specific and IBMX-insensitive 3',5'-cyclic phosphodiesterase 8: PDE8A (118828331), PDE8B (118839589); cAMP and cAMP-inhibited cGMP 3',5'-cyclic phosphodiesterase 10: PDE10A (118857581); cGMP-inhibited 3',5'-cyclic phosphodiesterase A: PDE3A (118850254).
GMP => IMP. IMP + Ammonia + NADP+ <=> GMP + NADPH + H+ (R01134, EC 1.7.1.7). Catalysed by GMP reductase: GMPR2 (118827889), GMPR (118850373).
Guanine => GMP. GMP + Diphosphate <=> Guanine + 5-Phospho-alpha-D-ribose 1-diphosphate (R01229, EC 2.4.2.8). Catalysed by hypoxanthine phosphoribosyltransferase: HPRT1, 118838745, 118838831.
GDP => GMP. GDP + H2O <=> GMP + Orthophosphate (R00328, EC 3.6.1.5, 3.6.1.6). Catalysed by apyrase: ENTPD1, ENTPD8, 118844848, ENTPD3; ectonucleoside triphosphate diphosphohydrolase 5/6: ENTPD5 (118827957), ENTPD6 (118844029); soluble calcium-activated nucleotidase 1: CANT1 (118848214); ectonucleoside triphosphate diphosphohydrolase 4: ENTPD4 (118841937).
dGTP => dGMP. dGTP + H2O <=> dGMP + Diphosphate (R01855, EC 3.6.1.-). Catalysed by XTP/dITP diphosphohydrolase: ITPA (118853989).
dGMP <=> Deoxyguanosine. dGMP + H2O <=> Deoxyguanosine + Orthophosphate (R01968, EC 3.1.3.5, 3.1.3.89). Catalysed by 5'-nucleotidase: NT5C2, NT5M, NT5C1A, NT5DC4, NT5C1B, 118843321, NT5C; 5'-deoxynucleotidase: HDDC2; 5'-nucleotidase: NT5E.
Deoxyguanosine <=> dGMP. ATP + Deoxyguanosine <=> ADP + dGMP (R01967, EC 2.7.1.113). Catalysed by deoxycitidine/deoxyadenosine/deoxyguanosine kinase: DCK; deoxyguanosine kinase: DGUOK (118843512).
dGMP <=> dGDP. ATP + dGMP <=> ADP + dGDP (R02090, EC 2.7.4.8). Catalysed by guanylate kinase: GUK1.
N6-Succino-2-amino-2'-deoxyadenylate => dZMP. N6-Succino-2-amino-2'-deoxyadenylate <=> dZMP + Fumarate (R12851, EC 4.3.2.2). Catalysed by adenylosuccinate lyase: ADSL.
dZMP => dZDP. dZMP + ATP <=> dZDP + ADP (R12852, EC 2.7.4.8). Catalysed by guanylate kinase: GUK1.
dZDP => dZTP. dZDP + ATP <=> dZTP + ADP (R12853, EC 2.7.4.6). Catalysed by nucleoside-diphosphate kinase: NME3, NME4, 118832839, 118838578, 118838946, NME7, 118846419, NME1, NME6.
Deoxyguanosine <=> Guanine. Deoxyguanosine + Orthophosphate <=> Guanine + 2-Deoxy-D-ribose 1-phosphate (R01969, EC 2.4.2.1). Catalysed by purine-nucleoside phosphorylase: PNP, 118828654.
GTP => GDP. GTP + H2O <=> GDP + Orthophosphate (R00335, EC 3.6.1.5). Catalysed by apyrase: ENTPD1, ENTPD8, 118844848, ENTPD3.
GTP => GMP. GTP + H2O <=> GMP + Diphosphate (R00426, EC 3.6.1.9). Catalysed by ectonucleotide pyrophosphatase/phosphodiesterase family member 1/3: ENPP1, ENPP3.
Guanosine 3'-diphosphate 5'-triphosphate <=> Guanosine 3',5'-bis(diphosphate). Guanosine 3'-diphosphate 5'-triphosphate + H2O <=> Guanosine 3',5'-bis(diphosphate) + Orthophosphate (R03409, EC 3.6.1.11). Catalysed by exopolyphosphatase: PRUNE1 (118856283).
Guanosine 3',5'-bis(diphosphate) <=> GDP. Guanosine 3',5'-bis(diphosphate) + H2O <=> GDP + Diphosphate (R00336, EC 3.1.7.2). Catalysed by guanosine-3',5'-bis(diphosphate) 3'-pyrophosphohydrolase: HDDC3 (118828162).
GTP => 3',5'-Cyclic GMP. GTP <=> 3',5'-Cyclic GMP + Diphosphate (R00434, EC 4.6.1.1, 4.6.1.2). Catalysed by adenylate cyclase 1: ADCY1; adenylate cyclase 2: 118838251; adenylate cyclase 3: ADCY3; adenylate cyclase 4: ADCY4; adenylate cyclase 5: ADCY5; adenylate cyclase 6: ADCY6; adenylate cyclase 7: ADCY7; adenylate cyclase 8: ADCY8; adenylate cyclase 9: ADCY9; adenylate cyclase 10: ADCY10, 118856088; guanylate cyclase soluble subunit alpha: GUCY1A2 (118838034), GUCY1A1 (118852666); guanylate cyclase soluble subunit beta: 118836689, GUCY1B1 (118854529); heat-stable enterotoxin receptor: GUCY2C (118850728); guanylate cyclase 2D/E: GUCY2F (118836725), GUCY2D (118858228); atrial natriuretic peptide receptor 1: NPR1 (118846497); atrial natriuretic peptide receptor 2: 118831168, NPR2 (118831308); guanylate cyclase 2G: 118829591.
3',5'-Cyclic GMP => GMP. 3',5'-Cyclic GMP + H2O <=> GMP (R01234, EC 3.1.4.17, 3.1.4.35). Catalysed by rod cGMP-specific 3',5'-cyclic phosphodiesterase subunit alpha: PDE6A (118843429); cGMP-inhibited 3',5'-cyclic phosphodiesterase B: PDE3B; dual 3',5'-cyclic-AMP and -GMP phosphodiesterase 11: PDE11A; calcium/calmodulin-dependent 3',5'-cyclic nucleotide phosphodiesterase: PDE1C, PDE1A, PDE1B; rod cGMP-specific 3',5'-cyclic phosphodiesterase subunit beta: PDE6B (118853728); cone cGMP-specific 3',5'-cyclic phosphodiesterase subunit alpha': PDE6C (118829566); retinal rod rhodopsin-sensitive cGMP 3',5'-cyclic phosphodiesterase subunit delta: PDE6D (118856913); retinal rod rhodopsin-sensitive cGMP 3',5'-cyclic phosphodiesterase subunit gamma: PDE6G (118847574); retinal cone rhodopsin-sensitive cGMP 3',5'-cyclic phosphodiesterase subunit gamma: PDE6H (118852067); high affinity cGMP-specific 3',5'-cyclic phosphodiesterase 9: PDE9A (118839913); cGMP-specific 3',5'-cyclic phosphodiesterase: PDE5A (118853186); cGMP-dependent 3',5'-cyclic phosphodiesterase: PDE2A; cAMP and cAMP-inhibited cGMP 3',5'-cyclic phosphodiesterase 10: PDE10A; cGMP-inhibited 3',5'-cyclic phosphodiesterase A: PDE3A.
GTP => P1,P4-Bis(5'-guanosyl) tetraphosphate. P1,P4-Bis(5'-guanosyl) tetraphosphate + H2O <=> GTP + GMP (R01232, EC 3.6.1.17). Catalysed by bis(5'-nucleosidyl)-tetraphosphatase: NUDT2.
P1,P3-Bis(5'-adenosyl) triphosphate => ADP. P1,P3-Bis(5'-adenosyl) triphosphate + H2O <=> ADP + AMP (R00187, EC 3.6.1.29). Catalysed by bis(5'-adenosyl)-triphosphatase: FHIT (118832313); ectonucleotide pyrophosphatase/phosphodiesterase family member 4: ENPP4 (118858364).
ITP => IDP. ITP + H2O <=> IDP + Orthophosphate (R00719, EC 3.6.1.5). Catalysed by apyrase: ENTPD1, ENTPD8, 118844848, ENTPD3.
IDP <=> ITP. ATP + IDP <=> ADP + ITP (R00722, EC 2.7.4.6). Catalysed by nucleoside-diphosphate kinase: NME3, NME4, 118832839, 118838578, 118838946, NME7, 118846419, NME1, NME6; adenylate/nucleoside-diphosphate kinase: AK9.
ITP => IMP. ITP + H2O <=> IMP + Diphosphate (R00720, EC 3.6.1.66). Catalysed by XTP/dITP diphosphohydrolase: ITPA.
IDP => IMP. IDP + H2O <=> IMP + Orthophosphate (R00961, EC 3.6.1.5, 3.6.1.6, 3.6.1.64). Catalysed by apyrase: ENTPD1, ENTPD8, 118844848, ENTPD3; ectonucleoside triphosphate diphosphohydrolase 5/6: ENTPD5, ENTPD6; soluble calcium-activated nucleotidase 1: CANT1; ectonucleoside triphosphate diphosphohydrolase 4: ENTPD4; U8 snoRNA-decapping enzyme: NUDT16 (118833080).
ADP-ribose => D-Ribose 5-phosphate. ADP-ribose + H2O <=> AMP + D-Ribose 5-phosphate (R01054, EC 3.6.1.13, 3.6.1.53). Catalysed by manganese-dependent ADP-ribose/CDP-alcohol diphosphatase: ADPRM (118847032); ADP-ribose diphosphatase / 8-oxo-dGDP phosphatase / ADP-D-ribose pyrophosphorylase: NUDT5 (118852377); ADP-ribose diphosphatase: 118850658, NUDT9 (118853092).
alpha-D-Ribose 1-phosphate <=> D-Ribose 5-phosphate (R01057, EC 5.4.2.2, 5.4.2.7). Catalysed by phosphoglucomutase: PGM1 (118846099); phosphoglucomutase / phosphopentomutase: PGM2 (118854446).
P1,P4-Bis(5'-xanthosyl) tetraphosphate => XTP. P1,P4-Bis(5'-xanthosyl) tetraphosphate + H2O <=> XTP + Xanthosine 5'-phosphate (R02805, EC 3.6.1.17). Catalysed by bis(5'-nucleosidyl)-tetraphosphatase: NUDT2.
XTP => Xanthosine 5'-phosphate. XTP + H2O <=> Xanthosine 5'-phosphate + Diphosphate (R02720, EC 3.6.1.66). Catalysed by XTP/dITP diphosphohydrolase: ITPA.
dIDP <=> dITP. ATP + dIDP <=> ADP + dITP (R03530, EC 2.7.4.6). Catalysed by nucleoside-diphosphate kinase: NME3, NME4, 118832839, 118838578, 118838946, NME7, 118846419, NME1, NME6; adenylate/nucleoside-diphosphate kinase: AK9.
dITP => 2'-Deoxyinosine 5'-phosphate. dITP + H2O <=> 2'-Deoxyinosine 5'-phosphate + Diphosphate (R03531, EC 3.6.1.66). Catalysed by XTP/dITP diphosphohydrolase: ITPA.
dIDP => 2'-Deoxyinosine 5'-phosphate. dIDP + H2O <=> 2'-Deoxyinosine 5'-phosphate + Orthophosphate (R10235, EC 3.6.1.64). Catalysed by U8 snoRNA-decapping enzyme: NUDT16.
Sulfate => Adenylyl sulfate. ATP + Sulfate <=> Diphosphate + Adenylyl sulfate (R00529, EC 2.7.7.4). Catalysed by 3'-phosphoadenosine 5'-phosphosulfate synthase: PAPSS2 (118829213), PAPSS1 (118854491).
Adenylyl sulfate => 3'-Phosphoadenylyl sulfate. ATP + Adenylyl sulfate <=> ADP + 3'-Phosphoadenylyl sulfate (R00509, EC 2.7.1.25). Catalysed by 3'-phosphoadenosine 5'-phosphosulfate synthase: PAPSS2, PAPSS1.

[Compounds on the reference map, across all species]
ATP; ADP; CO2; Ammonia; AMP; GDP; Glycine; DNA; GTP; RNA; Glyoxylate; 3'-Phosphoadenylyl sulfate; Adenosine 3',5'-bisphosphate; Sulfate; L-Glutamine; ITP; Urea; IDP; D-Ribose 5-phosphate; 5-Phospho-alpha-D-ribose 1-diphosphate; IMP; dATP; GMP; Adenine; Carbamoyl phosphate; dADP; Oxalate; Adenosine; Adenylyl sulfate; Guanine; Hypoxanthine; dGTP; HCO3-; Inosine; ADP-ribose; Deoxyguanosine; dAMP; dGDP; dGMP; Urate; Xanthine; Guanosine; Allantoate; Deoxyadenosine; 3',5'-Cyclic AMP; (S)-Ureidoglycolate; alpha-D-Ribose 1-phosphate; Xanthosine 5'-phosphate; XTP; Oxalureate; 3',5'-Cyclic GMP; Guanosine 3',5'-bis(diphosphate); P1,P4-Bis(5'-adenosyl)tetraphosphate; P1,P4-Bis(5'-guanosyl) tetraphosphate; dIDP; dITP; 3'-AMP; Oxamate; Xanthosine; (S)-Ureidoglycine; (R)(-)-Allantoin; (S)-Allantoin; 2',3'-Cyclic AMP; N-Formiminoglycine; 5-Phosphoribosylamine; Aminoimidazole ribotide; Adenosine tetraphosphate; Inosine 5'-tetraphosphate; N6-(1,2-Dicarboxyethyl)-AMP; 5'-Phosphoribosylglycinamide; 5-Amino-4-imidazolecarboxyamide; 5'-Phosphoribosyl-N-formylglycinamide; P1,P4-Bis(5'-xanthosyl) tetraphosphate; Guanosine 3'-diphosphate 5'-triphosphate; 2-(Formamido)-N1-(5'-phosphoribosyl)acetamidine; 1-(5'-Phosphoribosyl)-5-amino-4-imidazolecarboxamide; 1-(5'-Phosphoribosyl)-5-formamido-4-imidazolecarboxamide; 1-(5-Phospho-D-ribosyl)-5-amino-4-imidazolecarboxylate; 1-(5'-Phosphoribosyl)-5-amino-4-(N-succinocarboxamide)-imidazole; 5-Aminoimidazole; Deoxyinosine; Urate-3-ribonucleoside; 5-Ureido-4-imidazole carboxylate; 5-Amino-4-imidazole carboxylate; Acetyl adenylate; Guanosine 3'-phosphate; 2',3'-Cyclic GMP; Imidazolone; 2'-Deoxyinosine 5'-phosphate; P1,P3-Bis(5'-adenosyl) triphosphate; 5'-Benzoylphosphoadenosine; 5'-Butyrylphosphoinosine; 5-Hydroxyisourate; 5-Hydroxy-2-oxo-4-ureido-2,5-dihydro-1H-imidazole-5-carboxylate; 5-Carboxyamino-1-(5-phospho-D-ribosyl)imidazole; N6-Succino-2-amino-2'-deoxyadenylate; dZMP; dZDP; dZTP; 8-Hydroxyadenine; 2,8-Dihydroxyadenine

[Modules complete in this genome]
De novo purine biosynthesis, PRPP + glutamine => IMP (M00048)
Adenine ribonucleotide biosynthesis, IMP => ADP,ATP (M00049)
Guanine ribonucleotide biosynthesis, IMP => GDP,GTP (M00050)
Deoxyribonucleotide biosynthesis, ADP/GDP/CDP/UDP => dATP/dGTP/dCTP/dUTP (M00053)
PRPP biosynthesis, ribose-5P => PRPP (M00005)
Purine degradation, xanthine => urea (M00546)
Guanine ribonucleotide degradation, GMP => Urate (M00959)
Adenine ribonucleotide degradation, AMP => Urate (M00958)

[Related pathways]
Pentose phosphate pathway; Arginine biosynthesis; Alanine, aspartate and glutamate metabolism; Glycine, serine and threonine metabolism; Histidine metabolism; Glyoxylate and dicarboxylate metabolism; Thiamine metabolism; Riboflavin metabolism; Folate biosynthesis
